Organism: Albibacterium bauzanense. Proteins placed by automatic annotation (unreviewed entries).

Sub-pathway: iminoaspartate from L-aspartate (oxidase route)
Step 1 of 1: L-aspartate oxidase (EC 1.4.3.16). Genes: C8N28_1565 (A0A4R1LUE4)
  L-aspartate + O2 = iminosuccinate + H2O2 [RHEA:25876]

Sub-pathway: nicotinate D-ribonucleotide from nicotinate
Step 1 of 1: nicotinate phosphoribosyltransferase (EC 6.3.4.21). Genes: pncB (C8N28_0586, A0A4R1M6B2)
  5-phospho-alpha-D-ribose 1-diphosphate + nicotinate + ATP + H2O = nicotinate beta-D-ribonucleotide + ADP + phosphate + diphosphate [RHEA:36163]

Sub-pathway: quinolinate from iminoaspartate
Step 1 of 1: quinolinate synthase (EC 2.5.1.72). Genes: nadA (C8N28_1564, A0A4R1LW23)
  iminosuccinate + dihydroxyacetone phosphate = quinolinate + phosphate + 2 H2O + H(+) [RHEA:25888]

Sub-pathway: nicotinate D-ribonucleotide from quinolinate
Step 1 of 1: nicotinate-nucleotide diphosphorylase (carboxylating) (EC 2.4.2.19). Genes: C8N28_0659 (A0A4R1M6I1)
  nicotinate beta-D-ribonucleotide + CO2 + diphosphate = quinolinate + 5-phospho-alpha-D-ribose 1-diphosphate + 2 H(+) [RHEA:12733]

Sub-pathway: deamido-NAD(+) from nicotinate D-ribonucleotide
Step 1 of 1: nicotinate-nucleotide adenylyltransferase (EC 2.7.7.18). Genes: nadD (C8N28_1696, A0A4R1M0Q6)
  nicotinate beta-D-ribonucleotide + ATP + H(+) = deamido-NAD(+) + diphosphate [RHEA:22860]

Sub-pathway: NAD(+) from deamido-NAD(+) (L-Gln route)
Step 1 of 1: NAD(+) synthase (glutamine-hydrolyzing) (EC 6.3.5.1). Genes: nadE (C8N28_2589, A0A4R1LPR5)
  deamido-NAD(+) + L-glutamine + ATP + H2O = L-glutamate + AMP + diphosphate + NAD(+) + H(+) [RHEA:24384]

Pathway: NAD(+) biosynthesis (cofactor biosynthesis) in Albibacterium bauzanense.
